# Mycolic acid biosynthesis - Pantoea alfalfae
KEGG pathway palf00074
Organism: Pantoea alfalfae (Prokaryotes > Bacteria > Enterobacteria > Pantoea)
Derived from the reference map by orthology, which does not show that the pathway is active here.
Class: Metabolism > Lipid metabolism

[Reactions]
  Malonyl-CoA + Acyl-carrier protein => Malonyl-[acyl-carrier protein]. Malonyl-CoA + Acyl-carrier protein <=> CoA + Malonyl-[acyl-carrier protein] (R01626, EC 2.3.1.39). Catalysed by [acyl-carrier-protein] S-malonyltransferase: fabD (K6R05_11625).
  Apo-[acyl-carrier protein] => Acyl-carrier protein. CoA + Apo-[acyl-carrier protein] <=> Adenosine 3',5'-bisphosphate + Acyl-carrier protein (R01625, EC 2.7.8.7). Catalysed by holo-[acyl-carrier protein] synthase: acpS (K6R05_04985); enterobactin synthetase component D / holo-[acyl-carrier protein] synthase: K6R05_06245.
